Formaldehyde assimilation via RuMP pathway in Klebsiella pneumoniae subsp. pneumoniae MGH 78578

Class: One-carbon metabolism. Proteins placed by automatic annotation (unreviewed entries).

Sub-pathway: D-fructose 6-phosphate from D-ribulose 5-phosphate and formaldehyde
Step 1 of 2: 3-hexulose-6-phosphate synthase (EC 4.1.2.43). Genes: KPN_02957 (A6TCP2)
  D-ribulose 5-phosphate + formaldehyde = D-arabino-hex-3-ulose 6-phosphate [RHEA:25201]
